Organism: Aspergillus caelatus. Proteins placed by automatic annotation (unreviewed entries).

Member: glutathione transferase (EC 2.5.1.18); glutathione dehydrogenase (ascorbate) (EC 1.8.5.1). Genes: BDV27DRAFT_140723 (A0A5N7AJT6)
  RX + glutathione = an S-substituted glutathione + a halide anion + H(+) [RHEA:16437]
  L-dehydroascorbate + 2 glutathione = glutathione disulfide + L-ascorbate [RHEA:24424]
Other members. Genes: BDV27DRAFT_139910 (A0A5N6ZIA6), BDV27DRAFT_163996 (A0A5N6ZK26), BDV27DRAFT_137926 (A0A5N6ZL01), BDV27DRAFT_162910 (A0A5N6ZQA9), BDV27DRAFT_149408 (A0A5N6ZQC3), BDV27DRAFT_167835 (A0A5N6ZS05), BDV27DRAFT_49636 (A0A5N6ZS83), BDV27DRAFT_148524 (A0A5N6ZSQ9), BDV27DRAFT_132339 (A0A5N6ZXA2), BDV27DRAFT_22777 (A0A5N6ZYL5), BDV27DRAFT_21507 (A0A5N6ZZ17), BDV27DRAFT_7500 (A0A5N7A1P5), BDV27DRAFT_125811 (A0A5N7AAG6), BDV27DRAFT_125408 (A0A5N7AAN5), BDV27DRAFT_124644 (A0A5N7ACR4), BDV27DRAFT_120621 (A0A5N7ALR2)

Pathway: protein ubiquitination (protein modification) in Aspergillus caelatus.
